# Phenylalanine metabolism - Zymobacter palmae
KEGG pathway zpl00360
Organism: Zymobacter palmae (Prokaryotes > Bacteria > other Gammaproteobacteria > Zymobacter)
The steps and any description are KEGG's general ones. This genome's genes are matched to them by orthology.
Class: Metabolism > Amino acid metabolism

Reactions:
* trans-Cinnamate => cis-3-(3-Carboxyethenyl)-3,5-cyclohexadiene-1,2-diol. trans-Cinnamate + Oxygen + NADH + H+ <=> cis-3-(3-Carboxyethenyl)-3,5-cyclohexadiene-1,2-diol + NAD+ (R06783, EC 1.14.12.19). Catalysed by 3-phenylpropionate/trans-cinnamate dioxygenase ferredoxin reductase component: ZBT109_0788.
* Phenylpropanoate => cis-3-(Carboxy-ethyl)-3,5-cyclo-hexadiene-1,2-diol. Phenylpropanoate + Oxygen + NADH + H+ <=> cis-3-(Carboxy-ethyl)-3,5-cyclo-hexadiene-1,2-diol + NAD+ (R06782, EC 1.14.12.19). Catalysed by 3-phenylpropionate/trans-cinnamate dioxygenase ferredoxin reductase component: ZBT109_0788.
* Phenylpyruvate <=> L-Phenylalanine. L-Phenylalanine + 2-Oxoglutarate <=> Phenylpyruvate + L-Glutamate (R00694, EC 2.6.1.1, 2.6.1.9). Catalysed by aspartate aminotransferase: ZBT109_1146; histidinol-phosphate aminotransferase: ZBT109_2272, ZBT109_2639.
* 2-Phenylacetamide => Phenylacetic acid. 2-Phenylacetamide + H2O <=> Phenylacetic acid + Ammonia (R02540, EC 3.5.1.4). Catalysed by amidase: ZBT109_1495.
